UMP biosynthesis via de novo pathway in Microvirga aerophila

Class: Pyrimidine metabolism. Proteins placed by automatic annotation (unreviewed entries).

Sub-pathway: (S)-dihydroorotate from bicarbonate
Step 1 of 3: carbamoyl-phosphate synthase (glutamine-hydrolyzing) (EC 6.3.5.5); glutaminase (EC 3.5.1.2). Genes: carA (MAE02_29640, A0A512BTF4)
  hydrogencarbonate + L-glutamine + 2 ATP + H2O = carbamoyl phosphate + L-glutamate + 2 ADP + phosphate + 2 H(+) [RHEA:18633]
  L-glutamine + H2O = L-glutamate + NH4(+) [RHEA:15889]
Step 1 of 3: carbamoyl-phosphate synthase (glutamine-hydrolyzing) (EC 6.3.5.5); carbamoyl-phosphate synthase (ammonia) (EC 6.3.4.16). Genes: carB (MAE02_29700, A0A512BTL4)
  hydrogencarbonate + L-glutamine + 2 ATP + H2O = carbamoyl phosphate + L-glutamate + 2 ADP + phosphate + 2 H(+) [RHEA:18633]
  hydrogencarbonate + NH4(+) + 2 ATP = carbamoyl phosphate + 2 ADP + phosphate + 2 H(+) [RHEA:18029]
Step 2 of 3: aspartate carbamoyltransferase (EC 2.1.3.2). Genes: pyrB (MAE02_09760, A0A512BMU1)
  carbamoyl phosphate + L-aspartate = N-carbamoyl-L-aspartate + phosphate + H(+) [RHEA:20013]
Step 3 of 3: dihydroorotase (EC 3.5.2.3). Genes: pyrC (MAE02_09770, A0A512BMV9)
  (S)-dihydroorotate + H2O = N-carbamoyl-L-aspartate + H(+) [RHEA:24296]

Sub-pathway: orotate from (S)-dihydroorotate (quinone route)
Step 1 of 1: dihydroorotate dehydrogenase (quinone) (EC 1.3.5.2). Genes: pyrD (MAE02_45270, A0A512BXZ5)
  (S)-dihydroorotate + a quinone = orotate + a quinol [RHEA:30187]

Sub-pathway: UMP from orotate
Step 1 of 2: orotate phosphoribosyltransferase (EC 2.4.2.10). Genes: pyrE (MAE02_35490, A0A512BV63)
  orotidine 5'-phosphate + diphosphate = orotate + 5-phospho-alpha-D-ribose 1-diphosphate [RHEA:10380]
Step 2 of 2: orotidine-5'-phosphate decarboxylase (EC 4.1.1.23). Genes: pyrF (MAE02_15950, A0A512BPL8)
  orotidine 5'-phosphate + H(+) = UMP + CO2 [RHEA:11596]
